Nicotinate and nicotinamide metabolism - Pseudomonas salmasensis
KEGG pathway psam00760
Organism: Pseudomonas salmasensis (Prokaryotes > Bacteria > other Gammaproteobacteria > Pseudomonas)
Derived from the reference map by orthology, which does not show that the pathway is active here.
Only part of this genome's gene assignments is listed here.
Class: Metabolism > Metabolism of cofactors and vitamins

NAD biosynthesis, aspartate => quinolinate => NAD (module M00115, complete in this genome):
Step 1: L-Aspartate => Iminoaspartate. L-Aspartate + Oxygen <=> Iminoaspartate + Hydrogen peroxide (R00481, EC 1.4.3.16). Catalysed by L-aspartate oxidase: nadB (HU731_023160). Alternatively: L-Aspartate + NAD+ <=> Iminoaspartate + NADH + H+ (R07410, EC 1.4.1.21). Catalysed by aspartate dehydrogenase: HU731_015635. Alternatively: L-Aspartate + NADP+ <=> Iminoaspartate + NADPH + H+ (R07407, EC 1.4.1.21). Catalysed by aspartate dehydrogenase: HU731_015635.
Step 2: Iminoaspartate => Quinolinate. Quinolinate + 2 H2O + Orthophosphate <=> Iminoaspartate + Glycerone phosphate (R04292, EC 2.5.1.72). Catalysed by quinolinate synthase: nadA (HU731_009600).
Step 3: Quinolinate => Nicotinate D-ribonucleotide. Nicotinate D-ribonucleotide + Diphosphate + CO2 <=> Quinolinate + 5-Phospho-alpha-D-ribose 1-diphosphate (R03348, EC 2.4.2.19). Catalysed by nicotinate-nucleotide pyrophosphorylase (carboxylating): nadC (HU731_020050).
Step 4: Nicotinate D-ribonucleotide <=> Deamino-NAD+. ATP + Nicotinate D-ribonucleotide <=> Diphosphate + Deamino-NAD+ (R03005, EC 2.7.7.18). Catalysed by nicotinate-nucleotide adenylyltransferase: nadD (HU731_012195).
Step 5: Deamino-NAD+ => NAD+. ATP + Deamino-NAD+ + Ammonia <=> AMP + Diphosphate + NAD+ (R00189, EC 6.3.1.5). Catalysed by NAD+ synthase: nadE (HU731_018755).

Further reactions:
- Succinate semialdehyde => Succinate. Succinate semialdehyde + NAD+ + H2O <=> Succinate + NADH + H+ (R00713, EC 1.2.1.16, 1.2.1.24). Catalysed by succinate-semialdehyde dehydrogenase / glutarate-semialdehyde dehydrogenase: gabD (HU731_017060); succinate-semialdehyde dehydrogenase: HU731_006120.
- Succinate semialdehyde => Succinate. Succinate semialdehyde + NADP+ + H2O <=> Succinate + NADPH + H+ (R00714, EC 1.2.1.16, 1.2.1.79). Catalysed by succinate-semialdehyde dehydrogenase / glutarate-semialdehyde dehydrogenase: gabD; succinate-semialdehyde dehydrogenase: HU731_006120.
- Nicotinate D-ribonucleotide <=> Nicotinate. Nicotinate D-ribonucleotide + Diphosphate + ADP + Orthophosphate <=> Nicotinate + 5-Phospho-alpha-D-ribose 1-diphosphate + ATP + H2O + H+ (R01724, EC 6.3.4.21). Catalysed by nicotinate phosphoribosyltransferase: pncB (HU731_018760).
- Nicotinate D-ribonucleotide => Nicotinate D-ribonucleoside. Nicotinate D-ribonucleotide + H2O <=> Nicotinate D-ribonucleoside + Orthophosphate (R03346, EC 3.1.3.5). Catalysed by 5'/3'-nucleotidase: surE (HU731_022460).
- Deamino-NAD+ => Nicotinate D-ribonucleotide. Deamino-NAD+ + H2O <=> AMP + Nicotinate D-ribonucleotide (R03004, EC 3.6.1.22, 3.6.1.9). Catalysed by NAD+ diphosphatase: nudC (HU731_002840); nucleoside triphosphate diphosphatase: mazG (HU731_007610).
- Nicotinamide => Nicotinate. Nicotinamide + H2O <=> Nicotinate + Ammonia (R01268, EC 3.5.1.19). Catalysed by nicotinamidase/pyrazinamidase: HU731_003860.
- NAD+ => Nicotinamide D-ribonucleotide. NAD+ + H2O <=> AMP + Nicotinamide D-ribonucleotide (R00103, EC 3.6.1.22, 3.6.1.9). Catalysed by NAD+ diphosphatase: nudC; nucleoside triphosphate diphosphatase: mazG.
- Nicotinamide D-ribonucleotide <=> NAD+. ATP + Nicotinamide D-ribonucleotide <=> Diphosphate + NAD+ (R00137, EC 2.7.7.18). Catalysed by nicotinate-nucleotide adenylyltransferase: nadD.
- NAD+ => NADP+. ATP + NAD+ <=> ADP + NADP+ (R00104, EC 2.7.1.23). Catalysed by NAD+ kinase: HU731_000820.
- NAD+ <=> NADP+. NADPH + NAD+ <=> NADP+ + NADH (R00112, EC 1.6.1.1). Catalysed by NAD(P) transhydrogenase: sthA (HU731_023650).
- NAD+ <=> NADP+. NADPH + NAD+ + H+ <=> NADP+ + NADH + H+ (R13176, EC 7.1.1.1). Catalysed by proton-translocating NAD(P)+ transhydrogenase subunit alpha: HU731_016620, HU731_016625; proton-translocating NAD(P)+ transhydrogenase subunit beta: HU731_016615.
- Nicotinamide D-ribonucleotide => Nicotinate D-ribonucleotide. Nicotinamide D-ribonucleotide + H2O <=> Nicotinate D-ribonucleotide + Ammonia (R02322, EC 3.5.1.42). Catalysed by nicotinamide-nucleotide amidase: HU731_021965, HU731_026070, HU731_026505.
- Nicotinamide D-ribonucleotide => Nicotinamide-beta-riboside. Nicotinamide D-ribonucleotide + H2O <=> Nicotinamide-beta-riboside + Orthophosphate (R02323, EC 3.1.3.5). Catalysed by 5'/3'-nucleotidase: surE.

Modules complete in this genome:
- NAD biosynthesis, aspartate => quinolinate => NAD (M00115)
